Polyunsaturated fatty acid biosynthesis in Erinaceus europaeus

Class: Lipid metabolism. Proteins placed by automatic annotation (unreviewed entries).

Member: very-long-chain 3-oxoacyl-CoA synthase (EC 2.3.1.199). Genes: ELOVL5 (A0A1S2ZAW9)
  a very-long-chain acyl-CoA + malonyl-CoA + H(+) = a very-long-chain 3-oxoacyl-CoA + CO2 + CoA [RHEA:32727]
  (5Z,8Z,11Z,14Z)-eicosatetraenoyl-CoA + malonyl-CoA + H(+) = (7Z,10Z,13Z,16Z)-3-oxodocosatetraenoyl-CoA + CO2 + CoA [RHEA:36475]
  (9Z)-octadecenoyl-CoA + malonyl-CoA + H(+) = 3-oxo-(11Z)-eicosenoyl-CoA + CO2 + CoA [RHEA:36511]
  (9Z,12Z)-octadecadienoyl-CoA + malonyl-CoA + H(+) = (11Z,14Z)-3-oxoicosa-11,14-dienoyl-CoA + CO2 + CoA [RHEA:36503]
  (9Z,12Z,15Z)-octadecatrienoyl-CoA + malonyl-CoA + H(+) = (11Z,14Z,17Z)-3-oxoeicosatrienoyl-CoA + CO2 + CoA [RHEA:36523]
  (11Z)-octadecenoyl-CoA + malonyl-CoA + H(+) = 3-oxo-(13Z)-eicosenoyl-CoA + CO2 + CoA [RHEA:39679]
  (6Z,9Z,12Z,15Z)-octadecatetraenoyl-CoA + malonyl-CoA + H(+) = 3-oxo-(8Z,11Z,14Z,17Z)-eicosatetraenoyl-CoA + CO2 + CoA [RHEA:35391]
  (6Z,9Z,12Z)-octadecatrienoyl-CoA + malonyl-CoA + H(+) = 3-oxo-(8Z,11Z,14Z)-eicosatrienoyl-CoA + CO2 + CoA [RHEA:35379]
  (9Z)-hexadecenoyl-CoA + malonyl-CoA + H(+) = 3-oxo-(11Z)-octadecenoyl-CoA + CO2 + CoA [RHEA:39675]
Member: acyl-CoA 6-desaturase (EC 1.14.19.3). Genes: LOC103116439 (A0A1S2ZY34)
  (9Z,12Z,15Z)-octadecatrienoyl-CoA + 2 Fe(II)-[cytochrome b5] + O2 + 2 H(+) = (6Z,9Z,12Z,15Z)-octadecatetraenoyl-CoA + 2 Fe(III)-[cytochrome b5] + 2 H2O [RHEA:47144]
  (9Z,12Z)-octadecadienoyl-CoA + 2 Fe(II)-[cytochrome b5] + O2 + 2 H(+) = (6Z,9Z,12Z)-octadecatrienoyl-CoA + 2 Fe(III)-[cytochrome b5] + 2 H2O [RHEA:47140]
  (11E)-octadecenoyl-CoA + 2 Fe(II)-[cytochrome b5] + O2 + 2 H(+) = (6Z,11E)-octadecadienoyl-CoA + 2 Fe(III)-[cytochrome b5] + 2 H2O [RHEA:46064]
  (9Z,12Z,15Z,18Z,21Z)-tetracosapentaenoyl-CoA + 2 Fe(II)-[cytochrome b5] + O2 + 2 H(+) = (6Z,9Z,12Z,15Z,18Z,21Z)-tetracosahexaenoyl-CoA + 2 Fe(III)-[cytochrome b5] + 2 H2O [RHEA:36999]
  (11Z,14Z)-eicosadienoyl-CoA + 2 Fe(II)-[cytochrome b5] + O2 + 2 H(+) = (8Z,11Z,14Z)-eicosatrienoyl-CoA + 2 Fe(III)-[cytochrome b5] + 2 H2O [RHEA:39567]
  (11Z,14Z,17Z)-eicosatrienoyl-CoA + 2 Fe(II)-[cytochrome b5] + O2 + 2 H(+) = (8Z,11Z,14Z,17Z)-eicosatetraenoyl-CoA + 2 Fe(III)-[cytochrome b5] + 2 H2O [RHEA:39571]
Other members. Genes: LOC103110390 (A0A1S2ZHX6), LOC103110387 (A0A1S2ZHX7), LOC103116440 (A0A1S2ZY27), FADS1 (A0A1S2ZY32)
